Organism: Glacieibacterium frigidum. Proteins placed by automatic annotation (unreviewed entries).

Sub-pathway: 7,8-dihydroneopterin triphosphate from GTP
Step 1 of 1: GTP cyclohydrolase I (EC 3.5.4.16). Genes: folE (FMM06_01825, A0A552UFH8)
  GTP + H2O = 7,8-dihydroneopterin 3'-triphosphate + formate + H(+) [RHEA:17473]

Pathway: 7,8-dihydroneopterin triphosphate biosynthesis (cofactor biosynthesis) in Glacieibacterium frigidum.
